Organism: Micromonospora nigra. Proteins placed by automatic annotation (unreviewed entries).

Member: aconitate hydratase (EC 4.2.1.3). Genes: GA0070616_0735 (A0A1C6RE73)
  citrate = D-threo-isocitrate [RHEA:10336]
Member: 3-isopropylmalate dehydratase (EC 4.2.1.33). Genes: leuC (GA0070616_3971, A0A1C6SKD4)
  (2R,3S)-3-isopropylmalate = (2S)-2-isopropylmalate [RHEA:32287]

Pathway: propanoate degradation (organic acid metabolism) in Micromonospora nigra.
